Organism: Petroclostridium X23, genome GCF_030013905.1 (Clostridia); 9 of 11 orthologous groups of one pathway present.

- ThiC, 4-amino-2-methyl-5-hydroxymethylpyrimidine (HMP) synthase ThiC (COG0422; EC 4.1.99.17): QKW49_RS08335 (WP_282868094.1, 437 aa)
  5-amino-1-(5-phospho-beta-D-ribosyl)imidazole + S-adenosyl-L-methionine = 4-amino-2-methyl-5-(phosphooxymethyl)pyrimidine + CO + 5'-deoxyadenosine + formate + L-methionine + 3 H(+)
- ThiS, Sulfur carrier protein ThiS (COG2104): QKW49_RS08360 (WP_282867091.1, 66 aa)
- ThiE, Thiamine monophosphate synthase (COG0352; EC 2.5.1.3): QKW49_RS08340 (WP_282867087.1, 349 aa), QKW49_RS18620 (WP_282864149.1, 207 aa)
  (1) 2-[(2R,5Z)-2-carboxy-4-methylthiazol-5(2H)-ylidene]ethyl phosphate + 4-amino-2-methyl-5-(diphosphooxymethyl)pyrimidine + 2 H(+) = thiamine phosphate + CO2 + diphosphate. (2) 2-(2-carboxy-4-methylthiazol-5-yl)ethyl phosphate + 4-amino-2-methyl-5-(diphosphooxymethyl)pyrimidine + 2 H(+) = thiamine phosphate + CO2 + diphosphate. (3) 4-methyl-5-(2-phosphooxyethyl)-thiazole + 4-amino-2-methyl-5-(diphosphooxymethyl)pyrimidine + H(+) = thiamine phosphate + diphosphate
- ThiI, Adenylyl- and sulfurtransferase ThiI (COG0301; EC 2.8.1.4): QKW49_RS01095 (WP_282865754.1, 392 aa)
  [ThiI sulfur-carrier protein]-S-sulfanyl-L-cysteine + a uridine in tRNA + 2 reduced [2Fe-2S]-[ferredoxin] + ATP + H(+) = [ThiI sulfur-carrier protein]-L-cysteine + a 4-thiouridine in tRNA + 2 oxidized [2Fe-2S]-[ferredoxin] + AMP + diphosphate
- ThiG, Thiazole synthase ThiGH, ThiG subunit (COG2022; EC 2.8.1.10): QKW49_RS08355 (WP_282867090.1, 256 aa)
  [ThiS sulfur-carrier protein]-C-terminal-Gly-aminoethanethioate + 2-iminoacetate + 1-deoxy-D-xylulose 5-phosphate = [ThiS sulfur-carrier protein]-C-terminal Gly-Gly + 2-[(2R,5Z)-2-carboxy-4-methylthiazol-5(2H)-ylidene]ethyl phosphate + 2 H2O + H(+)
- ThiH, 2-iminoacetate synthase ThiH (COG1060; EC 4.1.99.19): QKW49_RS08350 (WP_282867089.1, 368 aa), QKW49_RS20390 (WP_282868199.1, 452 aa)
  L-tyrosine + S-adenosyl-L-methionine + NADPH = 2-iminoacetate + 4-methylphenol + 5'-deoxyadenosine + L-methionine + NADP(+)
- ThiL, Thiamine monophosphate kinase (COG0611; EC 2.7.4.16): QKW49_RS01530 (WP_282865837.1, 335 aa)
  thiamine phosphate + ATP = thiamine diphosphate + ADP
- ThiM, Hydroxyethylthiazole kinase (COG2145; EC 2.7.1.50): QKW49_RS18615 (WP_282864148.1, 267 aa)
  5-(2-hydroxyethyl)-4-methylthiazole + ATP = 4-methyl-5-(2-phosphooxyethyl)-thiazole + ADP + H(+)
- ThiN, Thiamine pyrophosphokinase (COG1564; EC 2.7.6.2): QKW49_RS03850 (WP_282866247.1, 211 aa)
  thiamine + ATP = thiamine diphosphate + AMP + H(+)
Not found in this genome: ThiD (COG0351), ThiR (COG1992)

Pathway or system: Thiamine biosynthesis.
